# Protein processing in endoplasmic reticulum - Parastagonospora nodorum
KEGG pathway pno04141
Organism: Parastagonospora nodorum (Eukaryotes > Fungi > Ascomycetes > Dothideomycetes)
The steps and any description are KEGG's general ones. This genome's genes are matched to them by orthology.
Class: Genetic Information Processing > Folding, sorting and degradation

## Interactions and regulation (reference wiring, genes placed by orthology)
* Key: -> activation, -| inhibition, => induced expression, =| repressed expression, --- binding, -+- dissociation, ..> indirect effect, -/- lost interaction, ... state change.
* SNOG_06755 [SEC13]/SNOG_07409 [SEC31] --- SNOG_03170/SNOG_05439 [SEC23]/SNOG_03278 [SEC24]; SNOG_07794 [SAR1]
* SNOG_04695 [ERO1LB] -> SNOG_12251 [PDIA1] group (SNOG_12251 [PDIA1], SNOG_08081 [PDIA1], SNOG_08982 [PDIA1], SNOG_05087 [PDIA1], SNOG_09990 [PDIA6], SNOG_04407 [PDIA6], SNOG_12757 [EPS1])
* SNOG_11627 [BCAP31] --- SNOG_10090 [SEC61A]/SNOG_12817 [SEC61B]/SNOG_00767 [SEC61G]
* SNOG_05007 [UBXN1_4]/SNOG_11204 [NSFL1C] --- SNOG_10333 [VCP]
* SNOG_04349 --- SNOG_10333 [VCP]; SNOG_09042 [UFD1]
* SNOG_07059 [EIF2AK3] -> SNOG_13280 [EIF2S1] (phosphorylation)

## Genes
* SNOG_10090: hypothetical protein [K10956]
* SNOG_12817: hypothetical protein [K09481]
* SNOG_00767: hypothetical protein [K07342]
* SNOG_05913: hypothetical protein [K12275]
* SNOG_02008: hypothetical protein [K09540]
* SNOG_03060: hypothetical protein [K12666]
* SNOG_00230: hypothetical protein [K12667]
* SNOG_04260: hypothetical protein [K12668]
* SNOG_03130: hypothetical protein [K12669]
* SNOG_14907: hypothetical protein [K12670]
* SNOG_06907: hypothetical protein [K00730]
* SNOG_15214: hypothetical protein [K07151; EC 2.4.99.18]
* SNOG_01504: hypothetical protein [K01228; EC 3.2.1.106]
* SNOG_05140: hypothetical protein [K01228; EC 3.2.1.106]
* SNOG_02459: hypothetical protein [K09486]
* SNOG_15795: hypothetical protein [K09523]
* SNOG_03073: hypothetical protein [K14002]
* SNOG_11194: hypothetical protein [K05546; EC 3.2.1.207]
* SNOG_02157: hypothetical protein [K08288]
* SNOG_04385: hypothetical protein [K08054]
* SNOG_12268: hypothetical protein [K01230; EC 3.2.1.113]
* SNOG_06721: hypothetical protein [K01230; EC 3.2.1.113]
* SNOG_14200: hypothetical protein [K01230; EC 3.2.1.113]
* SNOG_13703 (SNOG_13704): hypothetical protein [K01230; EC 3.2.1.113]
* SNOG_11750: hypothetical protein [K01230; EC 3.2.1.113]
* SNOG_12593: hypothetical protein [K01230; EC 3.2.1.113]
* SNOG_12698: hypothetical protein [K01230; EC 3.2.1.113]
* SNOG_03652: hypothetical protein [K23741; EC 3.2.1.209]
* SNOG_16427: hypothetical protein [K10082]
* SNOG_09643: hypothetical protein [K10080]
* SNOG_07794: hypothetical protein [K07953; EC 3.6.5.-]
* SNOG_06755: hypothetical protein [K14004]
* SNOG_07409: hypothetical protein [K14005]
* SNOG_05439: hypothetical protein [K14006]
* SNOG_03170 (SNOG_03171): hypothetical protein [K14007]
* SNOG_03278: hypothetical protein [K14007]
* SNOG_03036: hypothetical protein [K11718; EC 2.4.1.-]
* SNOG_12251: hypothetical protein [K09580; EC 5.3.4.1]
* SNOG_08081: hypothetical protein [K09580; EC 5.3.4.1]
* SNOG_08982: hypothetical protein [K09580; EC 5.3.4.1]
* SNOG_05087: hypothetical protein [K09580; EC 5.3.4.1]
* SNOG_09990: hypothetical protein [K09584; EC 5.3.4.1]
* SNOG_04407: hypothetical protein [K09584; EC 5.3.4.1]
* SNOG_12757: hypothetical protein [K13996; EC 5.3.4.1]
* SNOG_04695: hypothetical protein [K10976; EC 1.8.4.-]
* SNOG_04123: hypothetical protein [K10088]
* SNOG_11627: hypothetical protein [K14009]
* SNOG_15371: hypothetical protein [K13989]
* SNOG_09050: hypothetical protein [K13989]
* SNOG_05007: hypothetical protein [K24348]
* SNOG_11204: hypothetical protein [K14012]
* SNOG_10333: hypothetical protein [K13525]
* SNOG_04349 (SNOG_04350): hypothetical protein [K14015]
* SNOG_09042: hypothetical protein [K14016]
* SNOG_14320 SNOG_14321 (SNOG_14322): hypothetical protein [K03283]
* SNOG_04404: hypothetical protein [K03283]
* SNOG_16121: hypothetical protein [K09503]
* SNOG_04609: hypothetical protein [K09503]
* SNOG_04833: hypothetical protein [K09518]
* SNOG_00877: hypothetical protein [K04079]
* SNOG_01140: hypothetical protein [K09562]
* SNOG_02476: hypothetical protein [K13993]
* SNOG_03889: hypothetical protein [K13993]
* SNOG_11996: hypothetical protein [K13719; EC 3.1.2.-]
* SNOG_03007: hypothetical protein [K14018]
* SNOG_01337: hypothetical protein [K10839]
* SNOG_11420: hypothetical protein [K04523]
* SNOG_00943: hypothetical protein [K01456; EC 3.5.1.52]
* SNOG_04835: hypothetical protein [K10597; EC 2.3.2.27]
* SNOG_07059: hypothetical protein [K08860; EC 2.7.11.1]
* SNOG_13280: hypothetical protein [K03237]
* SNOG_03584: hypothetical protein [K08852; EC 2.7.11.1, 3.1.26.-]
* SNOG_09566: hypothetical protein [K10661; EC 2.3.2.27]
* SNOG_10380: hypothetical protein [K10578; EC 2.3.2.23]
* SNOG_08047: hypothetical protein [K04554; EC 2.3.2.23]
* SNOG_06460: hypothetical protein [K10575; EC 2.3.2.23]
* SNOG_11099: hypothetical protein [K04555; EC 2.3.2.23]
* SNOG_12744: hypothetical protein [K14022]
* SNOG_12254: hypothetical protein [K10601; EC 2.3.2.27]
* SNOG_11332: hypothetical protein [K14026]
* SNOG_13577: hypothetical protein [K09561; EC 2.3.2.27]
* SNOG_02749: hypothetical protein [K06689; EC 2.3.2.23]
* SNOG_09105: hypothetical protein [K03868; EC 2.3.2.32]
* SNOG_13309: hypothetical protein [K03347]
* SNOG_09332: hypothetical protein [K03094]
